Organism: Fusobacterium ulcerans 12-1B. Proteins placed by automatic annotation (unreviewed entries).

Sub-pathway: (R)-pantoate from 3-methyl-2-oxobutanoate
Step 2 of 2: 2-dehydropantoate 2-reductase (EC 1.1.1.169). Genes: HMPREF0402_01469 (H1PSS6), HMPREF0402_03191 (H1PXP8)
  (R)-pantoate + NADP(+) = 2-dehydropantoate + NADPH + H(+) [RHEA:16233]

Pathway: (R)-pantothenate biosynthesis (cofactor biosynthesis) in Fusobacterium ulcerans 12-1B.
